Organism: Physcomitrium patens
Source: MapMan bin assignment (MapMan store resource 542)

Genes assigned to this bin (6):
pp3c12_10230v3.1, pp3c4_12720v3.1, pp3c13_23630v3.1, pp3c12_10200v3.1, pp3c4_12690v3.1, pp3c13_21760v3.1

MapMan bin: Protein biosynthesis > ribosome biogenesis > large ribosomal subunit (LSU) > LSU proteome > component uL2
Identifier: 17.1.2.1.2
Parent bin: Protein biosynthesis > ribosome biogenesis > large ribosomal subunit (LSU) > LSU proteome
